Pentose and glucuronate interconversion in Sphingobacterium puteale

Class: Carbohydrate metabolism. Proteins placed by automatic annotation (unreviewed entries).

Member: mannonate dehydratase (EC 4.2.1.8). Genes: uxuA (D7322_27610, A0A420VQ03)
  D-mannonate = 2-dehydro-3-deoxy-D-gluconate + H2O [RHEA:20097]
Member: glucuronate isomerase (EC 5.3.1.12). Genes: uxaC (D7322_02765, A0A420W504)
  aldehydo-D-galacturonate = keto-D-tagaturonate [RHEA:27702]
  D-glucuronate = D-fructuronate [RHEA:13049]
